L-serine biosynthesis in Tamaricihabitans halophyticus

Class: Amino-acid biosynthesis. Proteins placed by automatic annotation (unreviewed entries).

Sub-pathway: L-serine from 3-phospho-D-glycerate
Step 1 of 3: phosphoglycerate dehydrogenase (EC 1.1.1.95); 2-oxoglutarate reductase (EC 1.1.1.399). Genes: EV191_106237 (A0A4R2QY73)
  (2R)-3-phosphoglycerate + NAD(+) = 3-phosphooxypyruvate + NADH + H(+) [RHEA:12641]
  (R)-2-hydroxyglutarate + NAD(+) = 2-oxoglutarate + NADH + H(+) [RHEA:49612]
Step 2 of 3: phosphoserine transaminase (EC 2.6.1.52). Genes: serC (EV191_101483, A0A4R2R1H4)
  O-phospho-L-serine + 2-oxoglutarate = 3-phosphooxypyruvate + L-glutamate [RHEA:14329]
  4-(phosphooxy)-L-threonine + 2-oxoglutarate = (R)-3-hydroxy-2-oxo-4-phosphooxybutanoate + L-glutamate [RHEA:16573]
Step 3 of 3: phosphoserine phosphatase (EC 3.1.3.3). Genes: EV191_108217 (A0A4R2QNE5)
  O-phospho-D-serine + H2O = D-serine + phosphate [RHEA:24873]
  O-phospho-L-serine + H2O = L-serine + phosphate [RHEA:21208]
